# Tetrahydromonapterin Biosynthesis (SMP0469343)

Organism: Parabacteroides goldsteinii dnLKV18
Category: Metabolite Pathway / Metabolic
Propagated by homology from SMP0002057

## Proteins
GTP cyclohydrolase 1; 7,8-dihydroneopterin aldolase; Uncharacterized protein

## Genes in the diagram
folE, C803_05147, C803_03419

## Compounds and other labels in the diagram
7,8-dihydroneopterin 3'-triphosphate; Dihydromethysticin; Dihydromonapterin-triphosphate; Formic acid; Guanosine triphosphate; Hydrogen Ion; NADP; NADPH; Phosphate; Tetrahydromonapterin; Water

## Summary
This pathway demonstrates the biosynthesis of tetrahydromonapterin in E.coli. However, it is still unclear about biological role of tetrahydromonapterin. GTP cyclohydrolase 1 generates formic acid and 7,8-dihydroneopterin 3'-triphosphate with cofactor GTP and water. 7,8-dihydroneopterin 3'-triphosphate is converted to dihydromonapterin-triphosphate by d-erythro-7,8-dihydroneopterin triphosphate epimerase (folX). Later, dihydromonapterin-triphosphate is hydroxylated to dihydromethysticin, and eventually form tetrahydromonapterin via dihydromonapterin reductase (folM) with cofactor NADPH.